A KEGG organism pathway
Organism: Cellulomonas gilvus (Prokaryotes > Bacteria > Actinomycetota > Cellulomonas)
Projected from a reference pathway through KEGG orthologs, so not all of it need apply to this organism.
Only part of this genome's gene assignments is listed here.

Reaction sequence 1
1) Nitrate => Nitrite. Nitrite + Acceptor + H2O <=> Nitrate + Reduced acceptor (R00798, EC 1.7.99.-). Catalysed by nitrate reductase / nitrite oxidoreductase, alpha subunit: Celgi_3024; nitrate reductase / nitrite oxidoreductase, beta subunit: Celgi_3023; nitrate reductase gamma subunit: Celgi_3021. Alternatively: Nitrate + Hydroquinone <=> Nitrite + Quinone + H2O (R09497, EC 1.7.5.1). Catalysed by nitrate reductase / nitrite oxidoreductase, alpha subunit: Celgi_3024; nitrate reductase / nitrite oxidoreductase, beta subunit: Celgi_3023; nitrate reductase gamma subunit: Celgi_3021.
2) Nitrite => Ammonia. Ammonia + 3 NAD+ + 2 H2O <=> Nitrite + 3 NADH + 3 H+ (R00787, EC 1.7.1.15). Catalysed by nitrite reductase (NADH) large subunit: Celgi_1031, Celgi_2771; nitrite reductase (NADH) small subunit: Celgi_1032.

Reaction sequence 2 (genes listed for only part of it)
1) Nitrate <=> Nitrite. Reaction R00798 (Celgi_3024, Celgi_3023, Celgi_3021), as in step 1 of reaction sequence 1.
2) Nitrite => Nitric oxide. Nitric oxide + H2O + Ferricytochrome c <=> Nitrite + Ferrocytochrome c + H+ (R00783, EC 1.7.2.1). Catalysed by nitrite reductase (NO-forming): Celgi_2248. Alternatively: Nitric oxide + H2O + Oxidized azurin <=> Nitrite + Reduced azurin + H+ (R00785, EC 1.7.2.1). Catalysed by nitrite reductase (NO-forming): Celgi_2248.
3) Nitric oxide => Nitrous oxide. Reaction R00294.
4) Nitrous oxide => Nitrogen. Reaction R02804.

Further reactions
- Ammonia => L-Glutamine. ATP + L-Glutamate + Ammonia <=> ADP + Orthophosphate + L-Glutamine (R00253, EC 6.3.1.2). Catalysed by glutamine synthetase: Celgi_1383, Celgi_1388.
- L-Glutamate <=> Ammonia. L-Glutamate + NAD+ + H2O <=> 2-Oxoglutarate + Ammonia + NADH + H+ (R00243, EC 1.4.1.3). Catalysed by glutamate dehydrogenase (NAD(P)+): Celgi_1051.
- L-Glutamate <=> Ammonia. L-Glutamate + NADP+ + H2O <=> 2-Oxoglutarate + Ammonia + NADPH + H+ (R00248, EC 1.4.1.13, 1.4.1.3, 1.4.1.4). Catalysed by glutamate dehydrogenase (NAD(P)+): Celgi_1051; glutamate dehydrogenase (NADP+): Celgi_2725; glutamate synthase (NADPH) large chain: Celgi_1817; glutamate synthase (NADPH) small chain: Celgi_1816, Celgi_2271.
- L-Glutamine => L-Glutamate. 2 L-Glutamate + NADP+ <=> L-Glutamine + 2-Oxoglutarate + NADPH + H+ (R00114, EC 1.4.1.13). Catalysed by glutamate synthase (NADPH) large chain: Celgi_1817; glutamate synthase (NADPH) small chain: Celgi_1816, Celgi_2271.
- CO2 => HCO3-. HCO3- + H+ <=> CO2 + H2O (R10092, EC 4.2.1.1). Catalysed by carbonic anhydrase: Celgi_0681.

Other genes on the map
- Celgi_1024: major facilitator superfamily MFS_1 [K02575]
- Celgi_3020: major facilitator superfamily MFS_1 [K02575]

Name of this pathway: Nitrogen metabolism - Cellulomonas gilvus
KEGG pathway cga00910
Class: Metabolism > Energy metabolism

Modules complete in this genome
- Dissimilatory nitrate reduction, nitrate => ammonia (M00530)
